phaeogem Ectocarpus subulatus: phycoerythrobilin biosynthesis I
Organism: Ectocarpus subulatus
4 reactions and 5 genes.

reaction | equation | compartment | EC | gene rule | PMID
RXN-17523 | protoheme + 3 dioxygen + 6 a reduced ferredoxin [iron-sulfur] cluster + 8 H+ => (Z,Z)-biliverdin-IX α + Fe2+ + carbon monoxide + 6 an oxidized ferredoxin [iron-sulfur] cluster + 3 H2O | cytosol | - | EsuBft607_7 | -
15,16-dihydrobiliverdin:ferredoxin oxidoreductase | 2 a reduced ferredoxin [iron-sulfur] cluster + 2 H+ + (Z,Z)-biliverdin-IX α => 15,16-dihydrobiliverdin + 2 an oxidized ferredoxin [iron-sulfur] cluster | cytosol | - | (EsuBft230_15) or (EsuBft451_24) or (EsuBft230_19) | -
(3Z)-phycoerythrobilin:ferredoxin oxidoreductase | 15,16-dihydrobiliverdin + 2 a reduced ferredoxin [iron-sulfur] cluster + 2 H+ => (3Z)-phycoerythrobilin + 2 an oxidized ferredoxin [iron-sulfur] cluster | cytosol | - | EsuBft266_5 | -
RXN-15985 | (3Z)-phycoerythrobilin => (3E)-phycoerythrobilin | cytosol | - | - | -

Genes: EsuBft230_15, EsuBft451_24, EsuBft230_19, EsuBft266_5, EsuBft607_7